One subsystem of 244292.6 (emmamglass/ProbioticsAndWomensHealth), a genome-scale metabolic model of Mycobacterium nebraskense: 8 reactions and 8 genes.
The model file names no subsystems; reactions are grouped by the subsystem or pathway that their identifiers have in BiGG, VMH, KEGG or MetaCyc, so a group may be only a fragment of its pathway.
Gene identifiers with a prefix, such as mid:MIP_05346, appear to be sequence matches in KEGG and can belong to other species.

1. sedoheptulose 7-phosphate isomerase, EC 5.3.1.28
   Sedoheptulose7-phosphate <-> D-Glycero-D-manno-heptose7-phosphate  (cytosol)
   Genes: mid:MIP_05346 or sen:SACE_3069 or mfj:MFLOJ_46250

2. D-glycero-alpha-D-manno-heptose 7-phosphate aldose-ketose-isomerase, EC 5.3.1.28
   Sedoheptulose7-phosphate <-> (5R)-5-[(1R)-1-hydroxy-2-(phosphonatooxy)ethyl]-alpha-D-lyxopyranose  (cytosol)
   Genes: mid:MIP_05346 or sen:SACE_3069 or mfj:MFLOJ_46250

3. ATP:D-glycero-alpha-D-manno-heptose 7-phosphate 1-phosphotransferase, EC 2.7.1.168
   ATP + (5R)-5-[(1R)-1-hydroxy-2-(phosphonatooxy)ethyl]-alpha-D-lyxopyranose <-> (5R)-5-[(1R)-1-hydroxy-2-(phosphonatooxy)ethyl]-1-O-phosphonato-alpha-D-lyxopyranose + ADP + H+  (cytosol)
   Genes: mpa:MAP_0935

4. D-Glycero-Alpha-D-Manno-Heptose 1,7-Bisphosphate 7-Phosphohydrolase, EC 3.1.3.83
   H2O + (5R)-5-[(1R)-1-hydroxy-2-(phosphonatooxy)ethyl]-1-O-phosphonato-alpha-D-lyxopyranose <-> 1-O-phosphonato-D-glycero-alpha-D-manno-heptopyranose + Phosphate  (cytosol)
   Genes: mmal:CKJ54_04915

5. Udp-2,3-Bis(3-Hydroxytetradecanoyl)Glucosamine:2,3-Bis-(3-Hydroxytetradecanoyl)-Alpha-D-Glucosaminyl-1-Phosphate 2,3-Bis(3-Hydroxytetradecanoyl)-Glucosaminyltransferase, EC 2.4.1.182
   UDP-2,3-bis(3-hydroxytetradecanoyl)glucosamine + Lipid X <-> Lipid A disaccharide + UDP  (cytosol)
   Genes: bacc:BRDCF_p905

6. Lipid-A 4'-Kinase, EC 2.7.1.130
   ATP + Lipid A disaccharide <-> Lipid IV(A) + ADP + H+  (cytosol)
   Genes: vei:Veis_4893

7. D-Glycero-Beta-D-Manno-Heptose 1,7-Bisphosphate 7-Phosphohydrolase, EC 3.1.3.82
   D-Glycero-D-manno-heptose1-7-bisphosphate + H2O <-> D-Glycero-D-manno-heptose1-phosphate + Phosphate  (cytosol)
   Genes: mmal:CKJ54_04915

8. LAUROYLACYLTRAN-RXN, EC 2.3.1.-, 2.3.1.241
   kdo2-lipid iva + Dodecanoyl-ACP <-> Lauroyl-KDO2-lipid IV(A) + ACP  (cytosol)
   Genes: geo:Geob_1904

Subsystem: Lipopolysaccharide biosynthesis